Clusters of the STRING functional association network
Organism: Clostridium butyricum

Nucleotide-diphospho-sugar transferases: rfbF, ALP89375.1, ALP89376.1, ALP89377.1, ALP89378.1
Mixed, incl. UDP-N-acetylglucosamine 2-epimerase, and DegT/DnrJ/EryC1/StrS aminotransferase: ALP88700.1, ALP88701.1, ALP88702.1, ALP89258.1, mnaA, tagO, ALP91141.1, ATN24_15670, ALP91539.1, pglB, ALP91541.1, ALP91543.1, ALP91545.1, ALP91876.1, ALR90605.1
DegT/DnrJ/EryC1/StrS aminotransferase, and UDP-N-acetylglucosamine 2-epimerase domain: ALP88701.1, ALP88702.1, ALP91539.1, ALP91543.1, ALR90605.1
Mixed, incl. UDP-N-acetylglucosamine 2-epimerase, and UDP binding domain: ALP88700.1, ALP89258.1, mnaA, tagO, ATN24_15670, ALP91876.1
Exopolysaccharide biosynthesis polyprenyl glycosylphosphotransferase, and MobA-like NTP transferase domain: ALP89178.1, ALP90967.1, ALP90968.1, rfbP, ATN24_16360, ALP91661.1
Mixed, incl. 4Fe-4S dicluster domain, and Glycosyltransferase like family 2: ALP91651.1, ALP91652.1, ALP91653.1, ALP91654.1, ALP91656.1
Mixed, incl. Lipopolysaccharide biosynthesis, and Lipid-linked peptidoglycan transporter activity: ALP89812.1, mviN, ALP89814.1, ALP89815.1, ALP89816.1
Protein tyrosine kinase activity, and Capsule organization: ALP90952.1, ALP90953.1, ALP90970.1, ALP91662.1, ALP91663.1, ALP91664.1
Mixed, incl. Polysaccharide deacetylase, and Ureohydrolase: ALP88854.1, ALP89163.1, ALP89240.1, ALP89442.1, ALP89466.1, ALP89619.1, ALP91825.1, ALP90155.1, ALP90156.1, ALP91216.1, ALR90531.1, ALR90702.1, ALR90790.1, ALR90791.1, ALR90792.1, ALR90793.1, ALR90794.1
Polysaccharide deacetylase, and Ureohydrolase: ALP88854.1, ALP89163.1, ALP89240.1, ALP89442.1, ALP89466.1, ALP89619.1, ALP91825.1, ALP90156.1, ALP91216.1, ALR90531.1, ALR90702.1, ALR90793.1
Xylan catabolic process, and Ureohydrolase: ALP89442.1, ALP90156.1, ALP91216.1, ALR90531.1, ALR90702.1, ALR90793.1
Mixed, incl. RNA helicase, DEAD-box type, Q motif, and S1 domain: nnrD, ALP88813.1, ALP89355.1, ylqF, rnhB, pnpA, ALP91826.1, ALP90478.1, ALP90520.1, dbpA, ALP90747.1, ALP90857.1, ysxC
Mostly uncharacterized, incl. ABC-2 transporter-like, and Spermidine synthase activity: ALP91509.1, ALP91510.1, ALP91511.1, ALP91513.1, ALR90364.1, ALR90365.1, ALR90675.1, ALR90676.1, ALR90677.1, ALR90678.1, prmA-2, ALR90682.1, ALR90683.1, ALR90684.1, ALR90685.1, ALR90686.1
RNA helicase, DEAD-box type, Q motif, and NUDIX hydrolase domain: nnrD, ALP88813.1, ALP90478.1, ALP90520.1, dbpA
Mixed, incl. Response to ionizing radiation, and BspA type Leucine rich repeat region: ALR90675.1, ALR90676.1, ALR90677.1, ALR90678.1, prmA-2, ALR90682.1, ALR90683.1, ALR90684.1, ALR90685.1, ALR90686.1
Mixed, incl. BspA type Leucine rich repeat region, and Lipid A metabolic process: ALR90675.1, ALR90676.1, ALR90677.1, ALR90678.1, prmA-2
Mixed, incl. Response to ionizing radiation, and LysR, substrate-binding: ALR90682.1, ALR90683.1, ALR90684.1, ALR90685.1, ALR90686.1
Mixed, incl. ABC-2 transporter-like, and Spermidine synthase activity: ALP91509.1, ALP91510.1, ALP91511.1, ALP91513.1, ALR90364.1, ALR90365.1
Mixed, incl. PmbA/TldA metallopeptidase domain 1, and PucR C-terminal helix-turn-helix domain: tldD, ALP89244.1, ALP89423.1, ALP90415.1, ALP90416.1, ALP90417.1, ALP90418.1, ALP90419.1, glxK, ALP90890.1, ALP90891.1, ALP91416.1
PmbA/TldA metallopeptidase domain 1, and CstA, C-terminal domain: tldD, ALP89244.1, ALP89423.1, ALP90415.1, ALP90890.1
Mixed, incl. PucR C-terminal helix-turn-helix domain, and Sialidase superfamily: ALP90416.1, ALP90417.1, ALP90418.1, ALP90419.1, glxK, ALP91416.1
Mixed, incl. Acyltransferase 3 domain, and Uracil DNA N-glycosylase activity: ALP90307.1, ALP90536.1, ALP90606.1, ALP91341.1, ALP91342.1, ALP91343.1
Mixed, incl. L,D-transpeptidase catalytic domain, and Maltose acetyltransferase: ALP88895.1, ALP88897.1, ALP88902.1, ALP88903.1, ALP89328.1, sfsA, ALP90022.1, ALP90023.1, ALP90080.1, ALP90371.1, ALP90926.1, ALP91307.1, ALR90591.1, ALR90592.1, ALR90594.1, ALR90647.1
Mixed, incl. L,D-transpeptidase central domain-like superfamily, and ECF transporter, substrate-specific component: ALP89328.1, sfsA, ALP90080.1, ALP90371.1, ALP90926.1, ALR90591.1, ALR90592.1, ALR90594.1
Mixed, incl. Nickel, and CPE0013-like superfamily: ALP88895.1, ALP88897.1, ALP90022.1, ALP90023.1, ALR90647.1
Mostly uncharacterized, incl. Phosphodiester glycosidase, and Methyltransferase activity: ALP88706.1, ALP88834.1, ALP88835.1, ALP91782.1, ALP88836.1, phnA, ALP88838.1, ALP88839.1, ALP88840.1, rlmH, ALP88842.1, ALP88843.1, ALP91790.1, ALP91803.1, ALP89585.1, ALP89586.1, ALP89588.1, ALP89589.1, ALP89712.1, ALP89841.1, ALP89842.1, ALP89843.1, tmcAL, ALP90095.1, ALP90096.1, ALP90097.1, ALP90766.1, ALP90767.1, ALP90778.1, ALP90779.1, ALP90910.1, ALP91856.1, ALP90994.1, dtd, ALP90999.1, ALP91002.1, ALP91008.1, ALP91009.1, ALP91010.1, ALP91011.1, ALP91769.1, ALP91770.1, ALR90649.1, ALR90650.1, ALR90651.1, ALR90654.1, ALR90671.1, ALR90672.1
Mixed, incl. Methyltransferase activity, and Threonine/Serine exporter, ThrE: ALP88706.1, ALP88834.1, ALP88835.1, ALP91782.1, ALP88836.1, phnA, ALP88838.1, ALP88839.1, ALP88840.1, rlmH, ALP88842.1, ALP88843.1, ALP91790.1, ALP91803.1, ALP89585.1, ALP89586.1, ALP89588.1, ALP89589.1, ALP89712.1, tmcAL, ALP90910.1, ALP91856.1, ALP91769.1, ALP91770.1, ALR90649.1, ALR90650.1, ALR90651.1, ALR90654.1, ALR90671.1, ALR90672.1
Mixed, incl. Threonine/Serine exporter, ThrE, and Cytoskeleton-dependent cytokinesis: ALP88706.1, ALP91790.1, ALP91803.1, ALP89585.1, ALP89586.1, ALP89588.1, ALP89589.1, ALP89712.1, tmcAL, ALP90910.1, ALP91856.1, ALP91769.1, ALP91770.1, ALR90649.1, ALR90650.1, ALR90651.1, ALR90654.1, ALR90671.1, ALR90672.1
Mixed, incl. GIY-YIG endonuclease, and Cytoskeleton-dependent cytokinesis: ALP88706.1, ALP91790.1, ALP91803.1, ALP89585.1, ALP89586.1, ALP89588.1, ALP89589.1, tmcAL, ALP91769.1, ALP91770.1
Mixed, incl. GIY-YIG endonuclease, and TRAM domain: ALP88706.1, ALP91790.1, tmcAL, ALP91769.1, ALP91770.1
Mixed, incl. Cytoskeleton-dependent cytokinesis, and L,D-transpeptidase central domain-like superfamily: ALP91803.1, ALP89585.1, ALP89586.1, ALP89588.1, ALP89589.1
Threonine/Serine exporter, ThrE, and Membrane transport protein: ALP89712.1, ALP90910.1, ALP91856.1, ALR90671.1, ALR90672.1
Mixed, incl. Predicted SPOUT methyltransferase, and Protein of unknown function DUF47: ALP88836.1, phnA, ALP88838.1, ALP88839.1, ALP88840.1, rlmH, ALP88842.1, ALP88843.1
Mixed, incl. Pseudouridine synthase, RluC/RluD, and RNA-DNA hybrid ribonuclease activity: ylqF, rnhB, ALP91826.1, ALP90857.1, ysxC
Mixed, incl. Phosphodiester glycosidase, and GtrA-like protein: ALP89841.1, ALP89842.1, ALP89843.1, ALP90095.1, ALP90096.1, ALP90097.1, ALP90766.1, ALP90767.1, ALP90778.1, ALP90779.1, ALP90994.1, dtd, ALP90999.1, ALP91002.1, ALP91008.1, ALP91009.1, ALP91010.1, ALP91011.1
Mixed, incl. Phosphodiester glycosidase, and GtrA-like protein: ALP89841.1, ALP89842.1, ALP89843.1, ALP90095.1, ALP90096.1, ALP90097.1, ALP90766.1, ALP90767.1, ALP90778.1, ALP90779.1
Phosphodiester glycosidase, and GtrA-like protein: ALP90095.1, ALP90096.1, ALP90097.1, ALP90778.1, ALP90779.1
Mixed, incl. Toxin biosynthetic process, and Anaerobic coproporphyrinogen-III oxidase: ALP90994.1, dtd, ALP90999.1, ALP91002.1, ALP91008.1, ALP91009.1, ALP91010.1, ALP91011.1
Mixed, incl. Phosphotransferase system (PTS), and DeoR C terminal sensor domain: ALP88790.1, ALP88792.1, glmU, ptsP, glmM, ALP89129.1, ALP89130.1, glmS, ALP89137.1, ALP89138.1, ALP89139.1, ALP89140.1, ALP89141.1, ALP89142.1, pfkB, nagA, nagA-2, ALP89601.1, ALP89723.1, licT, ALP90025.1, ALP90034.1, ALP90102.1, ALP90391.1, ALP90392.1, ALP90492.1, ALP90508.1, ALP90605.1, ALP90714.1, pfkB-2, ALP90716.1, ALP91117.1, ALP91118.1, ALP91289.1, nagE, ALP91473.1, nanE, ALP91562.1, nanE-2, nanA, ALP91608.1, ALP91609.1, ALP91610.1, ptbA, ALR90277.1, ALR90308.1, ALR90421.1, ALR90488.1, ALR90493.1, ALR90502.1, ALR90548.1, nagB, treP, treC, ALR90746.1
Mixed, incl. Phosphotransferase system, EIIB, and Amino sugar metabolic process: ALP88790.1, ALP88792.1, glmU, ptsP, glmM, ALP89129.1, ALP89130.1, glmS, nagA, nagA-2, ALP89723.1, licT, ALP90025.1, ALP90034.1, ALP90102.1, ALP91117.1, ALP91118.1, nagE, ALP91473.1, nanE, nanE-2, nanA, ALP91608.1, ALP91609.1, ALP91610.1, ptbA, ALR90277.1, ALR90308.1, ALR90421.1, ALR90502.1, ALR90548.1, nagB, treP, treC, ALR90746.1
